Hematopoietic cell lineage - Monodelphis domestica (gray short-tailed opossum)
KEGG pathway mdo04640
Organism: Monodelphis domestica (gray short-tailed opossum) (Eukaryotes > Animals > Mammals > Didelphimorphia)
Projected from a reference pathway through KEGG orthologs, so not all of it need apply to this organism.
Class: Organismal Systems > Immune system

Blood-cell development progresses from a hematopoietic stem cell (HSC), which can undergo either self-renewal or differentiation into a multilineage committed progenitor cell: a common lymphoid progenitor (CLP) or a common myeloid progenitor (CMP). A CLP gives rise to the lymphoid lineage of white blood cells or leukocytes-the natural killer (NK) cells and the T and B lymphocytes. A CMP gives rise to the myeloid lineage, which comprises the rest of the leukocytes, the erythrocytes (red blood cells), and the megakaryocytes that produce platelets important in blood clotting. Cells undergoing these differentiation process express a stage- and lineage-specific set of surface markers. Therefore cellular stages are identified by the specific expression patterns of these genes.

## Genes
- CD44 (100009826): CD44 molecule (Indian blood group) [K06256]
- EPOR (100010880): erythropoietin receptor [K05079]
- MME (100012497): membrane metalloendopeptidase [K01389; EC 3.4.24.11]
- CD9 (100012793): CD9 molecule [K06460]
- CD36 (100012876): CD36 molecule [K06259]
- 100015122: uncharacterized LOC100015122 [K06856]
- TFRC (100015188): transferrin receptor [K06503]
- 100015252: tyrosine-protein phosphatase non-receptor type substrate 1 [K06856]
- ANPEP (100015326): alanyl aminopeptidase, membrane [K11140; EC 3.4.11.2]
- 100015424: uncharacterized LOC100015424 [K06856]
- 100015499: uncharacterized LOC100015499 [K06856]
- 100015641: Ig heavy chain Mem5-like [K06856]
- CD22 (100015727): CD22 molecule [K06467]
- CD4 (100016045): CD4 molecule [K06454]
- CSF3 (100016618): colony stimulating factor 3 [K05423]
- 100016833: integrin alpha-M-like [K06461]
- ITGAM (100016871): integrin alpha-M [K06461]
- KIT (100017501): KIT proto-oncogene receptor tyrosine kinase [K05091; EC 2.7.10.1]
- IL1R2 (100017640): interleukin 1 receptor type 2 [K04387]
- IL1R1 (100017751): interleukin 1 receptor type 1 [K04386]
- EPO (100018159): erythropoietin [K05437]
- ITGA6 (100018376): integrin subunit alpha 6 [K06485]
- IL5 (100018747): interleukin 5 [K05428]
- CD55 (100020288): CD55 molecule (Cromer blood group) [K04006]
- 100020467: complement receptor type 1-like [K04012]
- IL6R (100020561): interleukin 6 receptor [K05055]
- IL7R (100020565): interleukin 7 receptor [K05072]
- CD34 (100021117): CD34 molecule [K06474]
- KITLG (100021399): KIT ligand [K05461]
- IL5RA (100022206): interleukin 5 receptor subunit alpha [K05067]
- ITGA3 (100022489): integrin subunit alpha 3 [K06482]
- TNF (100023069): tumor necrosis factor [K03156]
- ITGA2B (100023354): integrin subunit alpha 2b [K06476]
- 100024589: rano class II histocompatibility antigen, A beta chain-like [K06752]
- FLT3 (100025262): fms related tyrosine kinase 3 [K05092; EC 2.7.10.1]
- ITGB3 (100025359): integrin subunit beta 3 [K06493]
- 100025909: H-2 class II histocompatibility antigen, E-S beta chain-like [K06752]
- 100025932: RLA class II histocompatibility antigen, DP alpha-1 chain-like [K06752]
- 100025990: mamu class II histocompatibility antigen, DR alpha chain-like [K06752]
- 100026007: H-2 class II histocompatibility antigen, A-R alpha chain-like [K06752]
- IL1B (100026024): interleukin 1 beta [K04519]
- 100026088: DLA class II histocompatibility antigen, DR-1 beta chain-like [K06752]
- 100026112: H-2 class II histocompatibility antigen, A-U alpha chain-like [K06752]
- THPO (100026113): thrombopoietin [K06854]
- 100026254: H-2 class II histocompatibility antigen, A-R alpha chain-like [K06752]
- CD14 (100026364): CD14 molecule [K04391]
- 100026367: H-2 class II histocompatibility antigen, A-R alpha chain-like [K06752]
- 100026558: H-2 class II histocompatibility antigen, A-R alpha chain-like [K06752]
- 100026858: HLA class II histocompatibility antigen, DM beta chain [K06752]
- 100026891: HLA class II histocompatibility antigen, DM alpha chain [K06752]
- FCER2 (100026894): Fc fragment of IgE receptor II [K06468]
- ITGA4 (100027449): integrin subunit alpha 4 [K06483]
- GP9 (100028428): glycoprotein IX platelet [K06263]
- CSF1R (100028926): colony stimulating factor 1 receptor [K05090; EC 2.7.10.1]
- MS4A1 (100029355): membrane spanning 4-domains A1 [K06466]
- CD8A (100029709): CD8a molecule [K06458]
- CD37 (100030546): CD37 molecule [K06475]
- CD3G (100031464): CD3g molecule [K06452]
- CD3D (100031472): CD3d molecule [K06450]
- CD3E (100031478): CD3e molecule [K06451]
- ITGA1 (100031492): integrin subunit alpha 1 [K06480]
- ITGA2 (100031498): integrin subunit alpha 2 [K06481]
- CSF3R (100031592): colony stimulating factor 3 receptor [K05061]
- CSF1 (100033077): colony stimulating factor 1 [K05453]
- CD8B (100272160): CD8b molecule [K06459]
- IL11RA (100618445): interleukin 11 receptor subunit alpha [K05056]
- 100619118: complement receptor type 2-like [K04012]
- IL4R (103092514): interleukin 4 receptor [K05071]
- FCRL6 (103093099): Fc receptor like 6 [K06498]
- IL2RA (103093188): interleukin 2 receptor subunit alpha [K05068]
- 103093950: interleukin-9 receptor-like [K05073]
- CSF2 (103094208): colony stimulating factor 2 [K05427]
- IL3RA (103094311): interleukin 3 receptor subunit alpha [K04737]
- CD38 (103094598): CD38 molecule [K01242; EC 3.2.2.6, 2.4.99.20]
- CSF2RA (103094977): granulocyte-macrophage colony-stimulating factor receptor subunit alpha [K05066]
- 103095206: complement receptor type 2-like [K04012]
- CD2 (103097617): CD2 molecule [K06449]
- GP1BA (103097785): glycoprotein Ib platelet alpha subunit [K06261]
- 103098203: uncharacterized LOC103098203 [K06856]
- CD59 (103098976): CD59 molecule [K04008]
- 103099637: sialic acid-binding Ig-like lectin 14 [K06473]
- CD19 (103100618): CD19 molecule [K06465]
- CD7 (103102219): CD7 molecule [K06457]
- FLT3LG (103103582): fms related tyrosine kinase 3 ligand [K05454]
- GYPA (103103651): glycophorin A (MNS blood group) [K06575]
- IL6 (103104339): interleukin 6 [K05405]
- CD33 (103105272): myeloid cell surface antigen CD33 [K06473]
- CD5 (103105389): CD5 molecule [K06455]
- IL1A (103105940): interleukin 1 alpha [K04383]
- IL7 (103106447): interleukin 7 [K05431]
- 107651119: boLa class II histocompatibility antigen, DQB*0101 beta chain-like [K06752]
- DNTT (554183): DNA nucleotidylexotransferase [K00977; EC 2.7.7.31]
- MODO-DAB1 (554228): MHC class II beta chain [K06752]
